Pathway: Endocrine and other factor-regulated calcium reabsorption - Macrotis lagotis (bilby)
KEGG pathway mlao04961
Organism: Macrotis lagotis (bilby) (Eukaryotes > Animals > Mammals > other Metatheria)
The steps and any description are KEGG's general ones. This genome's genes are matched to them by orthology.
Only part of this genome's gene assignments is listed here.
Class: Organismal Systems > Excretory system

Calcium (Ca2+) is essential for numerous physiological functions including intracellular signalling processes, neuronal excitability, muscle contraction and bone formation. Therefore, its homeostasis is finely maintained through the coordination of intestinal absorption, renal reabsorption, and bone resorption. In kidney, the late part of the distal convoluted tubule (DCT) and the connecting tubule (CNT) are the site of active Ca2+ transport and precisely regulate Ca2+ reabsorption. Following Ca2+ entry through TRPV5, Ca2+ bound to calbindin-D28K diffuses to the basolateral side, where it is extruded into the blood compartment through NCX1 and to a lesser extent PMCA1b. In the urinary compartment, both klotho and tissue kallikrein (TK) increase the apical abundance of TRPV5. In the blood compartment, PTH, 1,25(OH)2D3 and estrogen increase the transcription and protein expression of the luminal Ca2+ channels, calbindins, and the extrusion systems.

Interactions and regulation (reference wiring, genes placed by orthology):
PTH1R activates GNAS.
GNAS activates ADCY6/ADCY9.
ADCY6/ADCY9 activates 3',5'-Cyclic AMP.
3',5'-Cyclic AMP activates PRKACA/PRKACB/141500013 [PKA].
Calcitriol binds VDR.
VDR induces expression of CALB1 and SLC8A1/SLC8A3.
KL activates ATP1A1 group (ATP1A1, ATP1A3, ATP1B4, ATP1B1, ATP1B2, FXYD2, 141513360 [ATP1A]).
ATP1A1 group indirectly activates SLC8A1/SLC8A3.
BDKRB2 activates 141496428 [GNAQ].
141496428 [GNAQ] activates PLCB4 group (PLCB4, PLCB1, PLCB3, PLCB2).
PLCB4 group activates Diacylglycerol.
Diacylglycerol activates PRKCA/PRKCB/PRKCG.
Calcium cation binds CALB1.
Calcium cation dissociates from CALB1.

Genes:
DNM1 (141505311): dynamin 1/3 [K01528; EC 3.6.5.5]
DNM3 (141512791): dynamin 1/3 [K01528; EC 3.6.5.5]
FXYD2 (141508298): sodium/potassium-transporting ATPase subunit gamma (FXYD domain-containing ion transport regulator 2) [K01538]
ATP1A1 (141488450): sodium/potassium-transporting ATPase subunit alpha [K01539; EC 7.2.2.13]
ATP1A3 (141492025): sodium/potassium-transporting ATPase subunit alpha [K01539; EC 7.2.2.13]
141513360: sodium/potassium-transporting ATPase subunit alpha [K01539; EC 7.2.2.13]
ATP1B4 (141497742): sodium/potassium-transporting ATPase subunit beta [K01540]
ATP1B1 (141512763): sodium/potassium-transporting ATPase subunit beta [K01540]
ATP1B2 (141514580): sodium/potassium-transporting ATPase subunit beta [K01540]
PRKCA (141514180): classical protein kinase C alpha type [K02677; EC 2.7.11.13]
BDKRB2 (141506336): bradykinin receptor B2 [K03916]
141500013: protein kinase A [K04345; EC 2.7.11.11]
PRKACA (141500440): protein kinase A [K04345; EC 2.7.11.11]
PRKACB (141512685): protein kinase A [K04345; EC 2.7.11.11]
PTH1R (141495893): parathyroid hormone receptor 1 [K04585]
GNAS (141504944): guanine nucleotide-binding protein G(s) subunit alpha [K04632]
141496428: guanine nucleotide-binding protein G(q) subunit alpha [K04634]
CLTA (141502729): clathrin light chain A [K04644]
CLTB (141505969): clathrin light chain B [K04645]
CLTCL1 (141501976): clathrin heavy chain [K04646]
CLTC (141513597): clathrin heavy chain [K04646]
SLC8A1 (141500882): solute carrier family 8 (sodium/calcium exchanger) [K05849]
SLC8A3 (141522405): solute carrier family 8 (sodium/calcium exchanger) [K05849]
ATP2B2 (141496249): P-type Ca2+ transporter type 2B [K05850; EC 7.2.2.10]
ATP2B3 (141498267): P-type Ca2+ transporter type 2B [K05850; EC 7.2.2.10]
141504218: P-type Ca2+ transporter type 2B [K05850; EC 7.2.2.10]
141513005: P-type Ca2+ transporter type 2B [K05850; EC 7.2.2.10]
ATP2B1 (141515187): P-type Ca2+ transporter type 2B [K05850; EC 7.2.2.10]
PLCB4 (141504452): phosphatidylinositol phospholipase C, beta [K05858; EC 3.1.4.11]
PLCB1 (141504455): phosphatidylinositol phospholipase C, beta [K05858; EC 3.1.4.11]
PLCB3 (141518832): phosphatidylinositol phospholipase C, beta [K05858; EC 3.1.4.11]
PLCB2 (141522028): phosphatidylinositol phospholipase C, beta [K05858; EC 3.1.4.11]
RAB11A (141521653): Ras-related protein Rab-11A [K07904]
ADCY6 (141514886): adenylate cyclase 6 [K08046; EC 4.6.1.1]
ADCY9 (141495487): adenylate cyclase 9 [K08049; EC 4.6.1.1]
VDR (141514677): vitamin D3 receptor [K08539]
AP2A1 (141509860): AP-2 complex subunit alpha [K11824]
AP2A2 (141518591): AP-2 complex subunit alpha [K11824]
AP2B1 (141488660): AP-2 complex subunit beta-1 [K11825]
AP2M1 (141489031): AP-2 complex subunit mu-1 [K11826]
AP2S1 (141509566): AP-2 complex subunit sigma-1 [K11827]
KL (141507914): klotho [K14756; EC 3.2.1.31]
CALB1 (141497290): calbindin [K14757]
PRKCB (141495469): classical protein kinase C beta type [K19662; EC 2.7.11.13]
PRKCG (141509944): classical protein kinase C gamma type [K19663; EC 2.7.11.13]
DNM2 (141500318): dynamin 2 [K23484; EC 3.6.5.5]
